AGORA2 Extibacter muris DSM 28560: Heme synthesis
Organism: Extibacter muris DSM 28560
3 reactions and 3 genes.

1. Coproporphyrinogen Oxidase (O2 Required), EC 1.3.3.3
   Coproporphyrinogen III + 2 H+ + O2 -> 2 CO2 + 2 H2O + Protoporphyrinogen IX  (cytosol)
   Genes: Extibacter_muris_DSM_28560__.RAST.CDS.3765

2. Hydroxymethylbilane Synthase, EC 2.5.1.61, 4.3.1.8
   H2O + 4 Porphobilinogen -> Hydroxymethylbilane + 4 Ammonium  (cytosol)
   Genes: Extibacter_muris_DSM_28560__.RAST.CDS.4034

3. Uroporphyrinogen-Iii Synthase, EC 4.2.1.75
   Hydroxymethylbilane -> H2O + Uroporphyrinogen III  (cytosol)
   Genes: Extibacter_muris_DSM_28560__.RAST.CDS.4035

Genes: Extibacter_muris_DSM_28560__.RAST.CDS.3765, Extibacter_muris_DSM_28560__.RAST.CDS.4034, Extibacter_muris_DSM_28560__.RAST.CDS.4035